CDP-diacylglycerol biosynthesis in Deinococcus marmoris

Class: Phospholipid metabolism. Proteins placed by automatic annotation (unreviewed entries).

Sub-pathway: CDP-diacylglycerol from sn-glycerol 3-phosphate
Step 3 of 3: phosphatidate cytidylyltransferase (EC 2.7.7.41). Genes: BOO71_0006997 (A0A1U7NYJ8)
  a 1,2-diacyl-sn-glycero-3-phosphate + CTP + H(+) = a CDP-1,2-diacyl-sn-glycerol + diphosphate [RHEA:16229]
